# Tp4g28800 targets

Organism: Thellungiella parvula
Source: PlantRegMap
Method: promoter motif matches that lie in conserved elements or pass the FunTFBS conservation filter

Targets with a functional binding site (FunTFBS) (13):
Tp1g12740 Tp1g22170 Tp2g06670 Tp2g16930 Tp3g10890 Tp3g13530 Tp3g20210 Tp5g02900 Tp5g24380 Tp6g26040 Tp6g34140 Tp6g39670 Tp7g24750

Targets with a motif in a conserved element (50):
Tp1g01570 Tp1g24720 Tp1g41190 Tp2g02920 Tp2g09610 Tp2g13100 Tp2g15930 Tp2g19700 Tp2g25430 Tp2g25670 Tp3g03470 Tp3g08590 Tp3g12410 Tp3g17030 Tp3g22230 Tp3g32910 Tp4g12950 Tp4g14600 Tp4g16230 Tp4g17880 Tp4g17990 Tp4g24820 Tp4g25340 Tp4g28660 Tp5g00490
Tp5g01220 Tp5g04850 Tp5g09370 Tp5g24610 Tp5g28210 Tp5g33400 Tp5g33630 Tp6g01510 Tp6g14230 Tp6g17120 Tp6g19730 Tp6g22870 Tp6g32780 Tp6g33980 Tp6g34200 Tp7g00530 Tp7g01920 Tp7g09140 Tp7g21490 Tp7g24940 Tp7g25560 Tp7g25740 Tp7g32950 Tp7g34550 Tp7g34730
